Multi-process regulation > phosphatidylinositol and inositol phosphate system > biosynthesis > phosphatidylinositol kinase activities > phosphatidylinositol 4-kinase activities > phosphatidylinositol 4-kinase (PI4K-gamma)
Marchantia polymorpha, MapMan bin assignment (PLAZA 5.0)

Identifier: 27.5.1.4.2.3
Parent bin: Multi-process regulation > phosphatidylinositol and inositol phosphate system > biosynthesis > phosphatidylinositol kinase activities > phosphatidylinositol 4-kinase activities

Genes assigned to this bin (2):
- Mapoly0001s0203
- Mapoly0061s0035
